Organism: Pisum sativum
Source: MapMan bin assignment (PLAZA 5.0)

Ligase forming carbon-sulfur bond (6):
Psat2g185240, Psat7g026680, Psat6g097200, Psat6g160800, Psat7g206920, Psat3g018960

Ligase forming carbon-nitrogen bond (2):
Psat0s353g0040, Psat2g086520

Ligase forming phosphoric ester bond (2):
Psat0s3000g0080, Psat1g136680

Ligase forming nitrogen-metal bond (1):
Psat1g200320

MapMan bin: Enzyme classification > EC_6 ligases
Identifier: 50.6
Parent bin: Enzyme classification
Child terms with annotated genes: Enzyme classification > EC_6 ligases > EC_6.2 ligase forming carbon-sulfur bond (6); Enzyme classification > EC_6 ligases > EC_6.3 ligase forming carbon-nitrogen bond (2); Enzyme classification > EC_6 ligases > EC_6.5 ligase forming phosphoric ester bond (2); Enzyme classification > EC_6 ligases > EC_6.6 ligase forming nitrogen-metal bond (1)
